# Biosynthesis of unsaturated fatty acids - Streptomyces malaysiensis HNM0141
KEGG pathway ssoi01040
Organism: Streptomyces malaysiensis HNM0141 (Prokaryotes > Bacteria > Actinomycetota > Streptomyces)
Derived from the reference map by orthology, which does not show that the pathway is active here.
Class: Metabolism > Lipid metabolism

Reactions:
* Palmitoyl-CoA => Hexadecanoic acid. Palmitoyl-CoA + H2O <=> CoA + Hexadecanoic acid (R01274, EC 3.1.2.2, 3.1.2.20, 3.1.2.-). Catalysed by acyl-CoA thioesterase I: I1A49_45915; acyl-CoA thioesterase II: I1A49_17925.
* Octadecanoyl-[acyl-carrier protein] => Oleoyl-[acyl-carrier protein]. Octadecanoyl-[acyl-carrier protein] + 2 Reduced ferredoxin + Oxygen + 2 H+ <=> Oleoyl-[acyl-carrier protein] + 2 Oxidized ferredoxin + 2 H2O (R03370, EC 1.14.19.2). Catalysed by acyl-[acyl-carrier protein] desaturase: I1A49_17175.
* Stearoyl-CoA => Oleoyl-CoA. Stearoyl-CoA + 2 Ferrocytochrome b5 + Oxygen + 2 H+ <=> Oleoyl-CoA + 2 Ferricytochrome b5 + 2 H2O (R02222, EC 1.14.19.1). Catalysed by stearoyl-CoA desaturase (Delta-9 desaturase): I1A49_27830.
* Palmitoyl-CoA => Palmitoleoyl-CoA. Palmitoyl-CoA + 2 Ferrocytochrome b5 + Oxygen + 2 H+ <=> Palmitoleoyl-CoA + 2 Ferricytochrome b5 + 2 H2O (R12173, EC 1.14.19.1). Catalysed by stearoyl-CoA desaturase (Delta-9 desaturase): I1A49_27830.
